Pathway: Folate transport and metabolism - Lignipirellula cremea
KEGG pathway lcre04981
Organism: Lignipirellula cremea (Prokaryotes > Bacteria > Planctomycetota > Lignipirellula)
The steps and any description are KEGG's general ones. This genome's genes are matched to them by orthology.
Class: Organismal Systems > Digestive system

[Genes]
Pla8534_61980: 5-formyltetrahydrofolate cyclo-ligase family protein [K01934; EC 6.3.3.2]
dhfrIII (Pla8534_50160): Dihydrofolate reductase type 3 [K00287; EC 1.5.1.3]
glyA (Pla8534_47970): Serine hydroxymethyltransferase [K00600; EC 2.1.2.1]
thyA (Pla8534_61550): Thymidylate synthase [K00560; EC 2.1.1.45]
metH (Pla8534_38940): Methionine synthase [K00548; EC 2.1.1.13]
